Ciclev10031622m.g targets
Citrus clementina, PlantRegMap

Method: promoter scan with the factor's binding motif, no further support

Genes with the motif in their promoter (642):
Ciclev10003999m.g Ciclev10012549m.g Ciclev10001721m.g Ciclev10028986m.g Ciclev10020399m.g Ciclev10025217m.g Ciclev10017961m.g Ciclev10013593m.g Ciclev10002523m.g Ciclev10004273m.g Ciclev10013745m.g Ciclev10033574m.g Ciclev10017806m.g Ciclev10033533m.g Ciclev10026862m.g Ciclev10001800m.g Ciclev10004318m.g Ciclev10021571m.g Ciclev10005986m.g Ciclev10013911m.g Ciclev10026414m.g Ciclev10012117m.g Ciclev10024842m.g Ciclev10020868m.g Ciclev10003359m.g
Ciclev10003874m.g Ciclev10020391m.g Ciclev10033026m.g Ciclev10009046m.g Ciclev10017322m.g Ciclev10022568m.g Ciclev10017260m.g Ciclev10023140m.g Ciclev10017438m.g Ciclev10027585m.g Ciclev10033877m.g Ciclev10013357m.g Ciclev10031152m.g Ciclev10011079m.g Ciclev10033223m.g Ciclev10027501m.g Ciclev10011447m.g Ciclev10021316m.g Ciclev10010321m.g Ciclev10004839m.g Ciclev10028990m.g Ciclev10002733m.g Ciclev10000699m.g Ciclev10013131m.g Ciclev10032402m.g
Ciclev10018667m.g Ciclev10003532m.g Ciclev10017615m.g Ciclev10001341m.g Ciclev10022769m.g Ciclev10027972m.g Ciclev10025988m.g Ciclev10028448m.g Ciclev10027731m.g Ciclev10016709m.g Ciclev10004042m.g Ciclev10000547m.g Ciclev10028153m.g Ciclev10012815m.g Ciclev10005606m.g Ciclev10011108m.g Ciclev10007801m.g Ciclev10003722m.g Ciclev10029469m.g Ciclev10004323m.g Ciclev10001767m.g Ciclev10022352m.g Ciclev10027023m.g Ciclev10002009m.g Ciclev10016213m.g
Ciclev10033116m.g Ciclev10033585m.g Ciclev10009272m.g Ciclev10004242m.g Ciclev10024739m.g Ciclev10003747m.g Ciclev10026041m.g Ciclev10021132m.g Ciclev10015364m.g Ciclev10003985m.g Ciclev10008581m.g Ciclev10007408m.g Ciclev10031986m.g Ciclev10013514m.g Ciclev10007583m.g Ciclev10011789m.g Ciclev10032166m.g Ciclev10001110m.g Ciclev10031310m.g Ciclev10015086m.g Ciclev10008136m.g Ciclev10024922m.g Ciclev10024994m.g Ciclev10017351m.g Ciclev10021720m.g
Ciclev10007849m.g Ciclev10012601m.g Ciclev10030286m.g Ciclev10018316m.g Ciclev10006468m.g Ciclev10005996m.g Ciclev10031626m.g Ciclev10011494m.g Ciclev10010307m.g Ciclev10033721m.g Ciclev10030344m.g Ciclev10005941m.g Ciclev10019402m.g Ciclev10019812m.g Ciclev10014004m.g Ciclev10026741m.g Ciclev10028570m.g Ciclev10008768m.g Ciclev10013044m.g Ciclev10029277m.g Ciclev10028133m.g Ciclev10003232m.g Ciclev10000451m.g Ciclev10000353m.g Ciclev10033733m.g
Ciclev10014165m.g Ciclev10001346m.g Ciclev10019137m.g Ciclev10017603m.g Ciclev10011747m.g Ciclev10031016m.g Ciclev10015295m.g Ciclev10010182m.g Ciclev10003890m.g Ciclev10020455m.g Ciclev10026714m.g Ciclev10000575m.g Ciclev10007256m.g Ciclev10022990m.g Ciclev10019534m.g Ciclev10031375m.g Ciclev10005458m.g Ciclev10017302m.g Ciclev10005946m.g Ciclev10009895m.g Ciclev10004090m.g Ciclev10027220m.g Ciclev10031507m.g Ciclev10010453m.g Ciclev10033720m.g
Ciclev10028838m.g Ciclev10016574m.g Ciclev10031419m.g Ciclev10003160m.g Ciclev10004829m.g Ciclev10023520m.g Ciclev10009431m.g Ciclev10030279m.g Ciclev10016736m.g Ciclev10033932m.g Ciclev10020949m.g Ciclev10017962m.g Ciclev10014271m.g Ciclev10014952m.g Ciclev10001580m.g Ciclev10016076m.g Ciclev10004926m.g Ciclev10022706m.g Ciclev10001378m.g Ciclev10014700m.g Ciclev10016510m.g Ciclev10020045m.g Ciclev10030042m.g Ciclev10028618m.g Ciclev10025873m.g
Ciclev10024794m.g Ciclev10017467m.g Ciclev10023231m.g Ciclev10018040m.g Ciclev10022281m.g Ciclev10028876m.g Ciclev10012453m.g Ciclev10016664m.g Ciclev10012995m.g Ciclev10032970m.g Ciclev10033547m.g Ciclev10017829m.g Ciclev10021162m.g Ciclev10027584m.g Ciclev10030313m.g Ciclev10007884m.g Ciclev10024695m.g Ciclev10003191m.g Ciclev10018217m.g Ciclev10028436m.g Ciclev10011643m.g Ciclev10003636m.g Ciclev10015246m.g Ciclev10000543m.g Ciclev10029830m.g
Ciclev10010950m.g Ciclev10018050m.g Ciclev10027484m.g Ciclev10002743m.g Ciclev10015799m.g Ciclev10012137m.g Ciclev10022764m.g Ciclev10012554m.g Ciclev10002129m.g Ciclev10005699m.g Ciclev10019952m.g Ciclev10019441m.g Ciclev10016940m.g Ciclev10023436m.g Ciclev10010719m.g Ciclev10025521m.g Ciclev10007294m.g Ciclev10005750m.g Ciclev10023092m.g Ciclev10017155m.g Ciclev10019609m.g Ciclev10031789m.g Ciclev10000931m.g Ciclev10013630m.g Ciclev10005574m.g
Ciclev10017300m.g Ciclev10018325m.g Ciclev10004002m.g Ciclev10001380m.g Ciclev10026032m.g Ciclev10014504m.g Ciclev10020323m.g Ciclev10015863m.g Ciclev10012154m.g Ciclev10007993m.g Ciclev10021545m.g Ciclev10009615m.g Ciclev10017885m.g Ciclev10030350m.g Ciclev10018208m.g Ciclev10018807m.g Ciclev10009810m.g Ciclev10009029m.g Ciclev10012263m.g Ciclev10007183m.g Ciclev10006201m.g Ciclev10024810m.g Ciclev10012682m.g Ciclev10031192m.g Ciclev10029251m.g
Ciclev10024063m.g Ciclev10012864m.g Ciclev10010213m.g Ciclev10027384m.g Ciclev10021561m.g Ciclev10019481m.g Ciclev10010755m.g Ciclev10009896m.g Ciclev10021602m.g Ciclev10029706m.g Ciclev10000508m.g Ciclev10009108m.g Ciclev10023703m.g Ciclev10008781m.g Ciclev10026547m.g Ciclev10030893m.g Ciclev10009343m.g Ciclev10001741m.g Ciclev10020664m.g Ciclev10024166m.g Ciclev10014554m.g Ciclev10003765m.g Ciclev10033693m.g Ciclev10024212m.g Ciclev10015874m.g
Ciclev10022169m.g Ciclev10018382m.g Ciclev10027956m.g Ciclev10008944m.g Ciclev10009510m.g Ciclev10005390m.g Ciclev10014809m.g Ciclev10026429m.g Ciclev10026972m.g Ciclev10006925m.g Ciclev10009489m.g Ciclev10010103m.g Ciclev10018919m.g Ciclev10003297m.g Ciclev10010020m.g Ciclev10012772m.g Ciclev10003749m.g Ciclev10016920m.g Ciclev10028381m.g Ciclev10024878m.g Ciclev10015871m.g Ciclev10033852m.g Ciclev10003134m.g Ciclev10023416m.g Ciclev10011855m.g
Ciclev10020378m.g Ciclev10021117m.g Ciclev10004289m.g Ciclev10025317m.g Ciclev10004984m.g Ciclev10012371m.g Ciclev10031140m.g Ciclev10012049m.g Ciclev10030101m.g Ciclev10010963m.g Ciclev10010102m.g Ciclev10029145m.g Ciclev10001766m.g Ciclev10016997m.g Ciclev10014973m.g Ciclev10027033m.g Ciclev10001150m.g Ciclev10029933m.g Ciclev10000732m.g Ciclev10007998m.g Ciclev10009128m.g Ciclev10001398m.g Ciclev10012623m.g Ciclev10006397m.g Ciclev10030683m.g
Ciclev10024368m.g Ciclev10012138m.g Ciclev10021854m.g Ciclev10022001m.g Ciclev10017073m.g Ciclev10020076m.g Ciclev10010058m.g Ciclev10030357m.g Ciclev10029601m.g Ciclev10011691m.g Ciclev10003320m.g Ciclev10010975m.g Ciclev10014614m.g Ciclev10017465m.g Ciclev10000188m.g Ciclev10029507m.g Ciclev10000960m.g Ciclev10030755m.g Ciclev10028177m.g Ciclev10020754m.g Ciclev10002106m.g Ciclev10004093m.g Ciclev10000850m.g Ciclev10023720m.g Ciclev10027261m.g
Ciclev10030428m.g Ciclev10014521m.g Ciclev10015322m.g Ciclev10017753m.g Ciclev10022121m.g Ciclev10029944m.g Ciclev10029967m.g Ciclev10001682m.g Ciclev10028720m.g Ciclev10028965m.g Ciclev10007599m.g Ciclev10013848m.g Ciclev10030336m.g Ciclev10020376m.g Ciclev10026975m.g Ciclev10033645m.g Ciclev10016079m.g Ciclev10030035m.g Ciclev10025865m.g Ciclev10033937m.g Ciclev10025105m.g Ciclev10020128m.g Ciclev10033266m.g Ciclev10027298m.g Ciclev10006795m.g
Ciclev10033713m.g Ciclev10008389m.g Ciclev10000364m.g Ciclev10013446m.g Ciclev10024492m.g Ciclev10024893m.g Ciclev10019105m.g Ciclev10033656m.g Ciclev10006850m.g Ciclev10030933m.g Ciclev10030787m.g Ciclev10008010m.g Ciclev10027355m.g Ciclev10009966m.g Ciclev10027289m.g Ciclev10030998m.g Ciclev10020307m.g Ciclev10028591m.g Ciclev10027118m.g Ciclev10016611m.g Ciclev10030397m.g Ciclev10017788m.g Ciclev10003945m.g Ciclev10033073m.g Ciclev10019810m.g
Ciclev10001946m.g Ciclev10017863m.g Ciclev10024137m.g Ciclev10007688m.g Ciclev10008742m.g Ciclev10008698m.g Ciclev10027045m.g Ciclev10014570m.g Ciclev10010457m.g Ciclev10009261m.g Ciclev10006487m.g Ciclev10007588m.g Ciclev10010075m.g Ciclev10028059m.g Ciclev10021506m.g Ciclev10010920m.g Ciclev10017293m.g Ciclev10030034m.g Ciclev10021409m.g Ciclev10024664m.g Ciclev10012680m.g Ciclev10029754m.g Ciclev10023464m.g Ciclev10002914m.g Ciclev10006329m.g
Ciclev10000854m.g Ciclev10003614m.g Ciclev10012922m.g Ciclev10003571m.g Ciclev10017897m.g Ciclev10018103m.g Ciclev10033063m.g Ciclev10005867m.g Ciclev10023278m.g Ciclev10020738m.g Ciclev10030175m.g Ciclev10027283m.g Ciclev10017972m.g Ciclev10025246m.g Ciclev10021452m.g Ciclev10008115m.g Ciclev10020057m.g Ciclev10026722m.g Ciclev10010792m.g Ciclev10006685m.g Ciclev10028481m.g Ciclev10007445m.g Ciclev10019499m.g Ciclev10017448m.g Ciclev10006115m.g
Ciclev10017117m.g Ciclev10033108m.g Ciclev10027764m.g Ciclev10006411m.g Ciclev10011060m.g Ciclev10008271m.g Ciclev10007972m.g Ciclev10019828m.g Ciclev10032366m.g Ciclev10015789m.g Ciclev10014972m.g Ciclev10022547m.g Ciclev10017141m.g Ciclev10024187m.g Ciclev10017197m.g Ciclev10021913m.g Ciclev10002669m.g Ciclev10033840m.g Ciclev10014832m.g Ciclev10028858m.g Ciclev10013474m.g Ciclev10009212m.g Ciclev10008076m.g Ciclev10027656m.g Ciclev10014195m.g
Ciclev10022517m.g Ciclev10010139m.g Ciclev10004905m.g Ciclev10000100m.g Ciclev10013882m.g Ciclev10009743m.g Ciclev10033404m.g Ciclev10033150m.g Ciclev10013073m.g Ciclev10025256m.g Ciclev10007602m.g Ciclev10010229m.g Ciclev10008336m.g Ciclev10013335m.g Ciclev10021865m.g Ciclev10033090m.g Ciclev10004293m.g Ciclev10003801m.g Ciclev10013406m.g Ciclev10031654m.g Ciclev10019693m.g Ciclev10006577m.g Ciclev10000982m.g Ciclev10022962m.g Ciclev10017225m.g
Ciclev10032742m.g Ciclev10033513m.g Ciclev10016303m.g Ciclev10013693m.g Ciclev10007777m.g Ciclev10001310m.g Ciclev10017940m.g Ciclev10023279m.g Ciclev10030791m.g Ciclev10000014m.g Ciclev10024681m.g Ciclev10018794m.g Ciclev10007368m.g Ciclev10029515m.g Ciclev10012858m.g Ciclev10020709m.g Ciclev10023369m.g Ciclev10031813m.g Ciclev10029845m.g Ciclev10009264m.g Ciclev10021994m.g Ciclev10018901m.g Ciclev10010074m.g Ciclev10011212m.g Ciclev10014172m.g
Ciclev10005103m.g Ciclev10011760m.g Ciclev10017514m.g Ciclev10016555m.g Ciclev10026848m.g Ciclev10014553m.g Ciclev10021753m.g Ciclev10002684m.g Ciclev10011595m.g Ciclev10018032m.g Ciclev10010872m.g Ciclev10018622m.g Ciclev10024146m.g Ciclev10025675m.g Ciclev10005198m.g Ciclev10023356m.g Ciclev10021939m.g Ciclev10029914m.g Ciclev10015483m.g Ciclev10026716m.g Ciclev10000375m.g Ciclev10020924m.g Ciclev10028167m.g Ciclev10032763m.g Ciclev10014463m.g
Ciclev10014149m.g Ciclev10006791m.g Ciclev10028140m.g Ciclev10023855m.g Ciclev10031010m.g Ciclev10015846m.g Ciclev10018244m.g Ciclev10018139m.g Ciclev10013585m.g Ciclev10010658m.g Ciclev10011309m.g Ciclev10019775m.g Ciclev10031500m.g Ciclev10003677m.g Ciclev10017705m.g Ciclev10023713m.g Ciclev10008762m.g Ciclev10020471m.g Ciclev10027256m.g Ciclev10033241m.g Ciclev10029499m.g Ciclev10006882m.g Ciclev10003032m.g Ciclev10011931m.g Ciclev10007634m.g
Ciclev10006127m.g Ciclev10016996m.g Ciclev10033025m.g Ciclev10008073m.g Ciclev10032781m.g Ciclev10012988m.g Ciclev10001130m.g Ciclev10014379m.g Ciclev10021991m.g Ciclev10018182m.g Ciclev10033507m.g Ciclev10018371m.g Ciclev10032935m.g Ciclev10001818m.g Ciclev10018890m.g Ciclev10000913m.g Ciclev10033315m.g Ciclev10027360m.g Ciclev10008153m.g Ciclev10026468m.g Ciclev10010672m.g Ciclev10030100m.g Ciclev10004117m.g Ciclev10011622m.g Ciclev10013584m.g
Ciclev10001889m.g Ciclev10002737m.g Ciclev10024863m.g Ciclev10020370m.g Ciclev10033327m.g Ciclev10007313m.g Ciclev10019039m.g Ciclev10032842m.g Ciclev10026284m.g Ciclev10006798m.g Ciclev10021621m.g Ciclev10028906m.g Ciclev10013874m.g Ciclev10030290m.g Ciclev10014538m.g Ciclev10015618m.g Ciclev10025089m.g Ciclev10015868m.g Ciclev10030340m.g Ciclev10010954m.g Ciclev10006490m.g Ciclev10013206m.g Ciclev10014014m.g Ciclev10030213m.g Ciclev10015536m.g
Ciclev10017626m.g Ciclev10003115m.g Ciclev10011979m.g Ciclev10028092m.g Ciclev10005082m.g Ciclev10018964m.g Ciclev10022867m.g Ciclev10025329m.g Ciclev10007497m.g Ciclev10011207m.g Ciclev10005711m.g Ciclev10023104m.g Ciclev10011097m.g Ciclev10023598m.g Ciclev10033943m.g Ciclev10027081m.g Ciclev10021617m.g
